A KEGG organism pathway
Organism: Thermomonas carbonis (Prokaryotes > Bacteria > other Gammaproteobacteria > Thermomonas)
The steps and any description are KEGG's general ones. This genome's genes are matched to them by orthology.

[Reactions]
Propenoyl-CoA <=> 3-Hydroxypropionyl-CoA. 3-Hydroxypropionyl-CoA <=> Propenoyl-CoA + H2O (R03045, EC 4.2.1.17). Catalysed by 3-hydroxyacyl-CoA dehydrogenase / enoyl-CoA hydratase / 3-hydroxybutyryl-CoA epimerase: H9L16_10755.
beta-Alanine => Pantothenate. ATP + (R)-Pantoate + beta-Alanine <=> AMP + Diphosphate + Pantothenate (R02473, EC 6.3.2.1). Catalysed by pantoate--beta-alanine ligase: H9L16_15325.
L-Aspartate => beta-Alanine. L-Aspartate <=> beta-Alanine + CO2 (R00489, EC 4.1.1.11). Catalysed by aspartate 1-decarboxylase: H9L16_15320.

Name of this pathway: beta-Alanine metabolism - Thermomonas carbonis
KEGG pathway tcn00410
Class: Metabolism > Metabolism of other amino acids
